MapMan bin: Cell cycle organisation > cytokinesis > preprophase microtubule organization > TON1-TRM-PP2A (TTP) preprophase band formation complex > component TON1
Species: Lotus japonicus
Database: MapMan bin assignment (PLAZA 5.0)
Identifier: 13.4.1.2.1
Parent bin: Cell cycle organisation > cytokinesis > preprophase microtubule organization > TON1-TRM-PP2A (TTP) preprophase band formation complex

Genes assigned to this bin (1):
- Lj5g0020432
